Prephenate biosynthesis in Heliocybe sulcata

Class: Metabolic intermediate biosynthesis. Proteins placed by automatic annotation (unreviewed entries).

Sub-pathway: prephenate from chorismate
Step 1 of 1: chorismate mutase (EC 5.4.99.5). Genes: OE88DRAFT_1648224 (A0A5C3MQ57), OE88DRAFT_1712044 (A0A5C3N466)
  chorismate = prephenate [RHEA:13897]
